MapMan bin: Coenzyme metabolism > FMN/FAD biosynthesis > lumazine synthase (RibE)
Species: Galdieria sulphuraria
Database: MapMan bin assignment (Mercator4 X4, Ensembl Plants 39)
Identifier: 7.10.6
Parent bin: Coenzyme metabolism > FMN/FAD biosynthesis

Genes assigned to this bin (1):
- Gasu_24290 (6,7-dimethyl-8-ribityllumazine synthase)
